A KEGG organism pathway
Organism: Filifactor alocis (Prokaryotes > Bacteria > Clostridia > Filifactor)
Projected from a reference pathway through KEGG orthologs, so not all of it need apply to this organism.
Only part of this genome's gene assignments is listed here.

[Genes]
secA (HMPREF0389_01740): preprotein translocase, SecA subunit [K03070; EC 7.4.2.8]
secE (HMPREF0389_01737): preprotein translocase subunit SecE [K03073]
secG (HMPREF0389_00563): preprotein translocase subunit SecG [K03075]
secY (HMPREF0389_00827): preprotein translocase subunit SecY [K03076]
lepB (HMPREF0389_00115): signal peptidase I [K03100; EC 3.4.21.89]
lspA (HMPREF0389_01145): signal peptidase II [K03101; EC 3.4.23.36]
ffh (HMPREF0389_00816): signal recognition particle protein [K03106; EC 3.6.5.4]
ftsY (HMPREF0389_01544): fused signal recognition particle receptor [K03110]
yajC (HMPREF0389_01480): preprotein translocase subunit YajC [K03210]
secD (HMPREF0389_01478): SecD/SecF fusion protein [K12257]
HMPREF0389_00799: signal peptidase I [K13280; EC 3.4.21.89]

The pathway described above: Protein export - Filifactor alocis
KEGG pathway faa03060
Class: Genetic Information Processing > Folding, sorting and degradation
